MapMan bin: Protein biosynthesis > ribosome biogenesis > large ribosomal subunit (LSU) > LSU proteome > component RPL9
Species: Capsicum annuum
Database: MapMan bin assignment (PLAZA 5.0)
Identifier: 17.1.2.1.8
Parent bin: Protein biosynthesis > ribosome biogenesis > large ribosomal subunit (LSU) > LSU proteome

Genes assigned to this bin (3):
- CAN.G607.1
- CAN.G65.174
- CAN.G834.9
